Organism: Pseudobdellovibrio exovorus JSS. Proteins placed by automatic annotation (unreviewed entries).

Sub-pathway: S-adenosyl-L-methionine from L-methionine
Step 1 of 1: methionine adenosyltransferase (EC 2.5.1.6). Genes: metK (A11Q_740, M4V935)
  L-methionine + ATP + H2O = S-adenosyl-L-methionine + phosphate + diphosphate [RHEA:21080]

Pathway: S-adenosyl-L-methionine biosynthesis (amino-acid biosynthesis) in Pseudobdellovibrio exovorus JSS.
